Pathway: Carbon fixation in photosynthetic organisms - Bradyrhizobium diazoefficiens USDA 110
KEGG pathway bja00710
Organism: Bradyrhizobium diazoefficiens USDA 110 (Prokaryotes > Bacteria > Alphaproteobacteria > Bradyrhizobium)
Projected from a reference pathway through KEGG orthologs, so not all of it need apply to this organism.
Class: Metabolism > Energy metabolism

Reductive pentose phosphate cycle (Calvin cycle) (module M00165, complete in this genome)
1) CO2 + D-Ribulose 1,5-bisphosphate => 3-Phospho-D-glycerate. D-Ribulose 1,5-bisphosphate + CO2 + H2O <=> 2 3-Phospho-D-glycerate (R00024, EC 4.1.1.39). Catalysed by ribulose-bisphosphate carboxylase large chain: cbbL (blr2585); ribulose-bisphosphate carboxylase small chain: cbbS (blr2586).
2) 3-Phospho-D-glycerate => 3-Phospho-D-glyceroyl phosphate. ATP + 3-Phospho-D-glycerate <=> ADP + 3-Phospho-D-glyceroyl phosphate (R01512, EC 2.7.2.3). Catalysed by phosphoglycerate kinase: pgk (bll1522).
3) 3-Phospho-D-glyceroyl phosphate => D-Glyceraldehyde 3-phosphate. D-Glyceraldehyde 3-phosphate + Orthophosphate + NAD+ <=> 3-Phospho-D-glyceroyl phosphate + NADH + H+ (R01061, EC 1.2.1.12). Catalysed by glyceraldehyde 3-phosphate dehydrogenase (phosphorylating): gapA (bll1523).
4) D-Glyceraldehyde 3-phosphate <=> Glycerone phosphate (R01015, EC 5.3.1.1). Catalysed by triosephosphate isomerase (TIM): tpiA (bll4807).
5) D-Glyceraldehyde 3-phosphate + Glycerone phosphate => D-Fructose 1,6-bisphosphate. D-Fructose 1,6-bisphosphate <=> Glycerone phosphate + D-Glyceraldehyde 3-phosphate (R01068, EC 4.1.2.13). Catalysed by fructose-bisphosphate aldolase, class I: bll1520; fructose-bisphosphate aldolase, class II: cbbA (blr2584), bll1521.
6) D-Fructose 1,6-bisphosphate => D-Fructose 6-phosphate. D-Fructose 1,6-bisphosphate + H2O <=> D-Fructose 6-phosphate + Orthophosphate (R00762, EC 3.1.3.11). Catalysed by fructose-1,6-bisphosphatase I: cbbF (blr2581); fructose-1,6-bisphosphatase II / sedoheptulose-1,7-bisphosphatase: blr4363.
7) D-Fructose 6-phosphate + D-Glyceraldehyde 3-phosphate <=> D-Erythrose 4-phosphate + D-Xylulose 5-phosphate (R01067, EC 2.2.1.1). Catalysed by transketolase: blr2168, blr2169, cbbT (blr2583), tktA (bll1524), blr5427, tktB (blr5426).
8) D-Erythrose 4-phosphate + Glycerone phosphate => Sedoheptulose 1,7-bisphosphate. Sedoheptulose 1,7-bisphosphate <=> Glycerone phosphate + D-Erythrose 4-phosphate (R01829, EC 4.1.2.13). Catalysed by fructose-bisphosphate aldolase, class I: bll1520; fructose-bisphosphate aldolase, class II: cbbA, bll1521.
9) From the product of step 7: D-Erythrose 4-phosphate + D-Fructose 6-phosphate => Sedoheptulose 7-phosphate + D-Glyceraldehyde 3-phosphate. Sedoheptulose 7-phosphate + D-Glyceraldehyde 3-phosphate <=> D-Erythrose 4-phosphate + D-Fructose 6-phosphate (R08575, EC 2.2.1.2). Catalysed by transaldolase / glucose-6-phosphate isomerase: blr6758.
10) From the product of step 8: Sedoheptulose 1,7-bisphosphate => Sedoheptulose 7-phosphate. Sedoheptulose 1,7-bisphosphate + H2O <=> Sedoheptulose 7-phosphate + Orthophosphate (R01845, EC 3.1.3.11, 3.1.3.37). Catalysed by fructose-1,6-bisphosphatase II / sedoheptulose-1,7-bisphosphatase: blr4363.
11) Sedoheptulose 7-phosphate + D-Glyceraldehyde 3-phosphate <=> D-Ribose 5-phosphate + D-Xylulose 5-phosphate (R01641, EC 2.2.1.1). Catalysed by transketolase: blr2168, blr2169, cbbT, tktA, blr5427, tktB.
12) D-Ribose 5-phosphate <=> D-Ribulose 5-phosphate (R01056, EC 5.3.1.6). Catalysed by ribose 5-phosphate isomerase A: rpiA (blr3755).
13) From the product of step 11: D-Xylulose 5-phosphate => D-Ribulose 5-phosphate. D-Ribulose 5-phosphate <=> D-Xylulose 5-phosphate (R01529, EC 5.1.3.1). Catalysed by ribulose-phosphate 3-epimerase: blr2588, rpe (blr5680).
14) D-Ribulose 5-phosphate => D-Ribulose 1,5-bisphosphate. ATP + D-Ribulose 5-phosphate <=> ADP + D-Ribulose 1,5-bisphosphate (R01523, EC 2.7.1.19). Catalysed by phosphoribulokinase: cbbP (blr2582).

CAM (Crassulacean acid metabolism), dark (module M00168, complete in this genome)
1) Phosphoenolpyruvate + CO2 => Oxaloacetate. Orthophosphate + Oxaloacetate <=> H2O + Phosphoenolpyruvate + CO2 (R00345, EC 4.1.1.31). Catalysed by phosphoenolpyruvate carboxylase: ppc (blr2955).
2) Oxaloacetate => (S)-Malate. (S)-Malate + NAD+ <=> Oxaloacetate + NADH + H+ (R00342, EC 1.1.1.37). Catalysed by malate dehydrogenase: mdh (bll0456).

CAM (Crassulacean acid metabolism), light (module M00169, complete in this genome)
1) (S)-Malate <=> Pyruvate + CO2. (S)-Malate + NADP+ <=> Pyruvate + CO2 + NADPH + H+ (R00216, EC 1.1.1.40). Catalysed by malate dehydrogenase (oxaloacetate-decarboxylating)(NADP+): tme (blr3726), dme (blr4145), bll6469.
2) Pyruvate => Phosphoenolpyruvate. ATP + Pyruvate + Orthophosphate <=> AMP + Phosphoenolpyruvate + Diphosphate (R00206, EC 2.7.9.1). Catalysed by pyruvate, orthophosphate dikinase: ppdK (blr2538), bll2515.

Further reactions
  Oxaloacetate => Phosphoenolpyruvate. ATP + Oxaloacetate <=> ADP + Phosphoenolpyruvate + CO2 (R00341, EC 4.1.1.49). Catalysed by phosphoenolpyruvate carboxykinase (ATP): pckA (bll8141).

Compounds on the reference map, across all species
H2O; CO2; Pyruvate; Oxaloacetate; L-Alanine; L-Aspartate; Phosphoenolpyruvate; D-Fructose 6-phosphate; Glycerone phosphate; D-Ribose 5-phosphate; D-Glyceraldehyde 3-phosphate; (S)-Malate; 3-Phospho-D-glycerate; D-Ribulose 5-phosphate; D-Xylulose 5-phosphate; 3-Phospho-D-glyceroyl phosphate; D-Erythrose 4-phosphate; D-Fructose 1,6-bisphosphate; Sedoheptulose 1,7-bisphosphate; D-Ribulose 1,5-bisphosphate; Sedoheptulose 7-phosphate

Modules complete in this genome
  CAM (Crassulacean acid metabolism), dark (M00168)
  Reductive pentose phosphate cycle (Calvin cycle) (M00165)
  CAM (Crassulacean acid metabolism), light (M00169)

Related pathways
  Glycolysis / Gluconeogenesis; Phenylalanine, tyrosine and tryptophan biosynthesis; Glyoxylate and dicarboxylate metabolism; Other carbon fixation pathways
